A KEGG organism pathway
Organism: Providencia alcalifaciens (Prokaryotes > Bacteria > Enterobacteria > Providencia)
Derived from the reference map by orthology, which does not show that the pathway is active here.

Genes
  CO695_10240: single-stranded-DNA-specific exonuclease RecJ [K07462; EC 3.1.-.-]
  CO695_02160: single-stranded DNA-binding protein [K03111]
  CO695_08360: single-stranded DNA-binding protein [K03111]
  CO695_10545: single-stranded DNA-binding protein [K03111]
  CO695_04685: DNA replication and repair protein RecF [K03629]
  CO695_11035: DNA repair protein RecO [K03584]
  CO695_09375: recombination protein RecR [K06187]
  recA (CO695_00290): recombinase RecA [K03553]
  CO695_03145: DNA polymerase I [K02335; EC 2.7.7.7]
  CO695_15215: Holliday junction branch migration protein RuvA [K03550]
  CO695_15210: Holliday junction branch migration DNA helicase RuvB [K03551; EC 5.6.2.4]
  CO695_15220: crossover junction endodeoxyribonuclease RuvC [K01159; EC 3.1.21.10]
  CO695_03360: DNA helicase RecG [K03655; EC 5.6.2.4]
  CO695_08225: exodeoxyribonuclease V subunit beta [K03582; EC 3.1.11.5]
  recC (CO695_08215): exonuclease V subunit gamma [K03583; EC 3.1.11.5]
  recD (CO695_08230): exodeoxyribonuclease V subunit alpha [K03581; EC 3.1.11.5]
  CO695_08770: DNA polymerase III subunit alpha [K02337; EC 2.7.7.7]
  CO695_04690: DNA polymerase III subunit beta [K02338; EC 2.7.7.7]
  CO695_09365: DNA polymerase III subunit gamma/tau [K02343; EC 2.7.7.7]
  CO695_00010: DNA polymerase III subunit delta [K02340; EC 2.7.7.7]
  holB (CO695_12630): DNA polymerase III subunit delta' [K02341; EC 2.7.7.7]
  CO695_01135: DNA polymerase III subunit epsilon [K02342; EC 2.7.7.7]
  CO695_13925: DNA polymerase III subunit theta [K02345; EC 2.7.7.7]
  CO695_06480: DNA polymerase III subunit chi [K02339; EC 2.7.7.7]
  CO695_01855: DNA polymerase III subunit psi [K02344; EC 2.7.7.7]
  CO695_05195: primosomal protein N' [K04066; EC 5.6.2.4]
  CO695_06055: primosomal replication protein N [K02686]
  CO695_09355: prephenate dehydrogenase [K04067]
  CO695_13660: hypothetical protein [K02317]

Name of this pathway: Homologous recombination - Providencia alcalifaciens
KEGG pathway pala03440
Class: Genetic Information Processing > Replication and repair
